EMBL GEMs Marinomonas posidonica IVIA Po 181: Purine and Pyrimidine Biosynthesis
Organism: Marinomonas posidonica IVIA Po 181
22 reactions and 24 genes.
The model file names no subsystems; reactions are grouped by the subsystem or pathway that their identifiers have in BiGG, VMH, KEGG or MetaCyc, so a group may be only a fragment of its pathway.

- L-Aspartate + GTP + IMP → N6-(1,2-Dicarboxyethyl)-AMP + GDP + 2 H+ + Phosphate in the cytosol. Adenylosuccinate synthase (EC 6.3.4.4), encoded by WP_013795962.1.
- N6-(1,2-Dicarboxyethyl)-AMP ⇌ AMP + Fumarate in the cytosol. Adenylsuccinate lyase (EC 4.3.2.2), encoded by WP_013795491.1.
- (S)-2-[5-Amino-1-(5-phospho-D-ribosyl)imidazole-4-carboxamido]succinate ⇌ 5-Amino-1-(5-Phospho-D-ribosyl)imidazole-4-carboxamide + Fumarate in the cytosol. Adenylosuccinate lyase (EC 4.3.2.2), encoded by WP_013795491.1.
- 10-Formyltetrahydrofolate + 5-Amino-1-(5-Phospho-D-ribosyl)imidazole-4-carboxamide ⇌ 5-Formamido-1-(5-phospho-D-ribosyl)imidazole-4-carboxamide + 5,6,7,8-Tetrahydrofolate in the cytosol. Phosphoribosylaminoimidazolecarboxamide formyltransferase (EC 2.1.2.3), encoded by WP_013795599.1.
- H2O + IMP ⇌ 5-Formamido-1-(5-phospho-D-ribosyl)imidazole-4-carboxamide in the cytosol. IMP cyclohydrolase (EC 3.5.4.10), encoded by WP_013795599.1.
- 10-Formyltetrahydrofolate + N1-(5-Phospho-D-ribosyl)glycinamide ⇌ N2-Formyl-N1-(5-phospho-D-ribosyl)glycinamide + H+ + 5,6,7,8-Tetrahydrofolate in the cytosol. Phosphoribosylglycinamide formyltransferase (EC 2.1.2.2), encoded by WP_013795782.1.
- ATP + N2-Formyl-N1-(5-phospho-D-ribosyl)glycinamide + L-Glutamine + H2O → ADP + 2-(Formamido)-N1-(5-phospho-D-ribosyl)acetamidine + L-Glutamate + H+ + Phosphate in the cytosol. Phosphoribosylformylglycinamidine synthase (EC 6.3.5.3), encoded by WP_013794862.1.
- ATP + 2-(Formamido)-N1-(5-phospho-D-ribosyl)acetamidine → ADP + 5-amino-1-(5-phospho-D-ribosyl)imidazole + 2 H+ + Phosphate in the cytosol. Phosphoribosylaminoimidazole synthase (EC 6.3.3.1), encoded by WP_013795783.1.
- 5-amino-1-(5-phospho-D-ribosyl)imidazole + ATP + Bicarbonate → 5-phosphoribosyl-5-carboxyaminoimidazole + ADP + H+ + Phosphate in the cytosol. Phosphoribosylaminoimidazole carboxylase (EC 6.3.4.18), encoded by WP_013797268.1.
- 5-amino-1-(5-phospho-D-ribosyl)imidazole-4-carboxylate ⇌ 5-phosphoribosyl-5-carboxyaminoimidazole in the cytosol. Phosphoribosylaminoimidazole carboxylase (mutase rxn) (EC 5.4.99.18), encoded by WP_013797267.1.
- L-Aspartate + Carbamoyl phosphate → N-Carbamoyl-L-aspartate + H+ + Phosphate in the cytosol. Aspartate carbamoyltransferase (EC 2.1.3.2), encoded by WP_013797561.1.
- (S)-Dihydroorotate + H2O ⇌ N-Carbamoyl-L-aspartate + H+ in the cytosol. Dihydroorotase (EC 3.5.2.3), encoded by WP_013796451.1 or WP_013797560.1.
- ATP + L-Glutamine + H2O + UTP → ADP + CTP + L-Glutamate + 2 H+ + Phosphate in the cytosol. CTP synthase (glutamine) (EC 6.3.4.2), encoded by WP_013797110.1.
- (S)-Dihydroorotate + O2 → Hydrogen peroxide + Orotate in the cytosol. Dihydoorotic acid dehydrogenase  irreversible (EC 1.3.99.11), encoded by WP_013796587.1.
- Orotidine 5'-phosphate + Diphosphate ⇌ Orotate + 5-Phospho-alpha-D-ribose 1-diphosphate in the cytosol. Orotate phosphoribosyltransferase (EC 2.4.2.10), encoded by WP_013797536.1.
- L-Glutamine + H2O + 5-Phospho-alpha-D-ribose 1-diphosphate → L-Glutamate + Diphosphate + 5-Phospho-beta-D-ribosylamine in the cytosol. Glutamine phosphoribosyldiphosphate amidotransferase (EC 2.4.2.14), encoded by WP_013796124.1.
- ATP + Glycine + 5-Phospho-beta-D-ribosylamine ⇌ ADP + N1-(5-Phospho-D-ribosyl)glycinamide + H+ + Phosphate in the cytosol. Phosphoribosylglycinamide synthase (EC 6.3.4.13), encoded by WP_013795598.1.
- H2O + IMP + NAD+ → H+ + NADH + Xanthosine 5'-phosphate in the cytosol. IMP dehydrogenase (EC 1.1.1.205), encoded by WP_013797497.1 or WP_013797518.1 or WP_013797751.1 or WP_013797904.1.
- ATP + Ammonium + Xanthosine 5'-phosphate → AMP + GMP + 2 H+ + Diphosphate in the cytosol. GMP synthase (EC 6.3.5.2), encoded by WP_013795444.1.
- ATP + L-Glutamine + H2O + Xanthosine 5'-phosphate → AMP + L-Glutamate + GMP + 2 H+ + Diphosphate in the cytosol. GMP synthase (EC 6.3.5.2), encoded by WP_013795444.1 or WP_013797750.1.
- H+ + Orotidine 5'-phosphate → CO2 + UMP in the cytosol. Orotidine-5'-phosphate decarboxylase (EC 4.1.1.23), encoded by WP_013797049.1.
- 5-amino-1-(5-phospho-D-ribosyl)imidazole-4-carboxylate + L-Aspartate + ATP → (S)-2-[5-Amino-1-(5-phospho-D-ribosyl)imidazole-4-carboxamido]succinate + ADP + H+ + Phosphate in the cytosol. Phosphoribosylaminoimidazolesuccinocarboxamide synthase (EC 6.3.2.6), encoded by WP_013796357.1.

Genes: WP_013795491.1, WP_013795962.1, WP_013795599.1, WP_013797268.1, WP_013797267.1, WP_013797561.1, WP_013797110.1, WP_013796587.1, WP_013796451.1, WP_013797560.1, WP_013795782.1, WP_013796124.1, WP_013795444.1, WP_013797750.1, WP_013797497.1, WP_013797518.1, WP_013797751.1, WP_013797904.1, WP_013797049.1, WP_013797536.1, WP_013795598.1, WP_013795783.1, WP_013796357.1, WP_013794862.1